Organism: Chlamydomonas reinhardtii
Source: MapMan bin assignment (PLAZA 5.0)

Genes assigned to this bin (1):
- CHLRE_12g511640v5 (uncharacterized protein)

MapMan bin: Protein modification > lipidation > glycophosphatidylinositol (GPI) anchor addition > GPI pre-assembly > mannosyltransferase-I complex > stabilizing component PIG-X
Identifier: 18.3.4.1.3.2
Parent bin: Protein modification > lipidation > glycophosphatidylinositol (GPI) anchor addition > GPI pre-assembly > mannosyltransferase-I complex
